Clusters of the STRING functional association network
Organism: Leisingera aquaemixtae

Mixed, incl. D-alanine catabolic process, and Peptidyl-serine acetylation: thiO_2, mnmC, CUH98742.1, CUI00298.1, dacB, CUI00300.1
Mixed, incl. Acetyltransferase (GNAT) domain, and Protein of unknown function DUF2125: CUH99875.1, yiaD_2, CUH99948.1, CUH99950.1, CUI00901.1, CUI00902.1, CUI02110.1
Mostly uncharacterized, incl. Negative regulation by symbiont of host apoptotic process, and Prokaryotic transglycosylase, active site: CUH97915.1, CUH97916.1, CUH97917.1, CUH97918.1, CUH97919.1, CUH97920.1, CUH97921.1, minD_1, CUH97923.1, outD, CpaB, CUH97926.1, CUH97927.1, CUH97928.1, slt_1, CUH97995.1, CUH97996.1, ycfH, CUH98001.1, CUH98074.1, CUH98075.1, CUH98076.1, slt_2, CUH99107.1, CUH99108.1, CUH99109.1, rnhB, dpnA, CUI02080.1, CUI02081.1, CUI02082.1, CUI02083.1, dksA, nicC, anmK
Mostly uncharacterized, incl. Negative regulation by symbiont of host apoptotic process, and Type II secretion system (T2SS), protein F: CUH97915.1, CUH97916.1, CUH97917.1, CUH97918.1, CUH97919.1, CUH97920.1, CUH97921.1, minD_1, CUH97923.1, outD, CpaB, CUH97926.1, CUH97927.1, CUH97928.1, CUH97995.1, CUH97996.1, ycfH, CUH98001.1, CUH98074.1, CUH98075.1, CUH98076.1, CUH99107.1, CUH99108.1, CUH99109.1, rnhB, dpnA
Mixed, incl. Negative regulation by symbiont of host apoptotic process, and Type II secretion system (T2SS), protein F: CUH97915.1, CUH97916.1, CUH97917.1, CUH97918.1, CUH97919.1, CUH97920.1, CUH97921.1, minD_1, CUH97923.1, outD, CpaB, CUH97926.1, CUH97927.1, CUH97928.1, CUH97995.1, CUH97996.1, ycfH, CUH98001.1, CUH98074.1, CUH98075.1, CUH98076.1
Mixed, incl. Negative regulation by symbiont of host apoptotic process, and Type II secretion system (T2SS), protein F: CUH97915.1, CUH97916.1, CUH97917.1, CUH97918.1, CUH97919.1, CUH97920.1, CUH97921.1, minD_1, CUH97923.1, outD, CpaB, CUH97927.1, CUH97928.1, CUH98074.1, CUH98075.1, CUH98076.1
Mixed, incl. Type II secretion system (T2SS), protein F, and SAF domain: CUH97915.1, CUH97916.1, CUH97917.1, CUH97918.1, CUH97919.1, CUH97920.1, CUH97921.1, minD_1, outD, CpaB, CUH97927.1
Mixed, incl. Type II secretion system (T2SS), protein F, and SAF domain: CUH97919.1, CUH97920.1, CUH97921.1, minD_1, outD, CpaB
Mixed, incl. DNA methylase, and RNA-DNA hybrid ribonuclease activity: CUH99107.1, CUH99108.1, CUH99109.1, rnhB, dpnA
Mixed, incl. Naphthalene degradation, and DksA, N-terminal domain superfamily: CUI02080.1, CUI02081.1, CUI02082.1, CUI02083.1, dksA, nicC
Mixed, incl. Glycosyl transferase family 2, and Polysaccharide transport: CUH97990.1, CUH97991.1, CUH97992.1, CUH97993.1, CUH98095.1, CUH98096.1, CUH98097.1, CUH98135.1, CUH98688.1, CUH98689.1, CUH98886.1, alkB2, CUH99240.1, CUH99241.1, CUH99600.1, CUH99755.1, kpsT_1, CUH99840.1, CUH99933.1, CUH99959.1, CUI00181.1, oprF_5, CUI00184.1, CUI00292.1, CUI00401.1, CUI00637.1, CUI00638.1, CUI01246.1, CUI01253.1, CUI01278.1, CUI01279.1, CUI01280.1, CUI01281.1, CUI01286.1, CUI01951.1, CUI01989.1
Mixed, incl. Polysaccharide transport, and Core-2/I-Branching enzyme: CUH98095.1, CUH98096.1, CUH98097.1, CUH98135.1, CUH98688.1, CUH98689.1, CUH98886.1, CUH99240.1, CUH99241.1, CUH99600.1, kpsT_1, CUH99840.1, CUH99933.1, CUI00181.1, CUI00292.1, CUI00637.1, CUI00638.1, CUI01278.1, CUI01279.1, CUI01280.1, CUI01281.1, CUI01286.1, CUI01951.1
Mixed, incl. Polysaccharide transport, and Glycosyl transferase family 2: CUH98095.1, CUH98096.1, CUH98097.1, kpsT_1, CUH99840.1, CUI00292.1, CUI00637.1, CUI00638.1, CUI01278.1, CUI01279.1, CUI01280.1, CUI01281.1, CUI01286.1, CUI01951.1
Mixed, incl. Core-2/I-Branching enzyme, and Pectin lyase fold: CUI00292.1, CUI01278.1, CUI01279.1, CUI01280.1, CUI01951.1
Polysaccharide transport, and ATP-binding cassette (ABC) transporter complex: CUH98095.1, CUH98096.1, CUH98097.1, kpsT_1, CUH99840.1, CUI01286.1
Mixed, incl. Sulfotransferase family, and Core-2/I-Branching enzyme: CUH98135.1, CUH98688.1, CUH98689.1, CUH99240.1, CUH99241.1, CUI00181.1
Mixed, incl. MnmG, N-terminal domain, and Ferrous iron transport protein B: parB_3, soj_5, rsmG, mnmG, mnmE
Mixed, incl. Glycosyl transferase family 2, and PGBD superfamily: CUH97990.1, CUH97991.1, CUH97992.1, CUH97993.1, CUH99755.1, CUH99959.1, oprF_5, CUI00184.1, CUI00401.1, CUI01246.1
Glycosyl transferase family 2, and Alpha/Beta hydrolase fold: CUH97990.1, CUH97991.1, CUH97992.1, CUH97993.1, CUI00401.1
Mixed, incl. PGBD superfamily, and Outer membrane protein, bacterial: CUH99755.1, CUH99959.1, oprF_5, CUI00184.1, CUI01246.1
Mostly uncharacterized, incl. Nickel cation transport, and Peptidoglycan binding: CUH98221.1, CUH99242.1, CUH99608.1, CUH99609.1, CUH99651.1, CUH99774.1, CUH99891.1, CUI00444.1, CUI00541.1, CUI00567.1, CUI00714.1, yjiR_4, CUI00799.1, CUI00918.1, CUI00952.1, CUI01258.1, CUI01293.1, CUI01327.1, CUI01611.1, CUI01793.1, ybfF, CUI01953.1, CUI01971.1, CUI01988.1, CUI02049.1, CUI02050.1, CUI02087.1, CUI02088.1, CUI02089.1
Mostly uncharacterized, incl. Bacterial SH3 domain homologues, and Sporulation-like domain superfamily: CUH98221.1, CUH99242.1, CUH99651.1, CUH99774.1, CUH99891.1, CUI00444.1, CUI00714.1, yjiR_4, CUI00918.1, CUI01258.1, CUI01293.1, CUI01971.1, CUI01988.1, CUI02049.1, CUI02050.1, CUI02087.1, CUI02088.1, CUI02089.1
Mixed, incl. Bacterial SH3 domain homologues, and Sporulation-like domain superfamily: CUH99774.1, CUH99891.1, CUI00444.1, CUI00714.1, yjiR_4, CUI00918.1, CUI01258.1, CUI01293.1, CUI01971.1, CUI01988.1
Mixed, incl. Sporulation-like domain superfamily, and Glycoside hydrolase/deacetylase, beta/alpha-barrel: CUH99774.1, CUI00918.1, CUI01258.1, CUI01293.1, CUI01988.1
Mixed, incl. Helix-turn-helix XRE-family like proteins, and EamA domain: CUI02049.1, CUI02050.1, CUI02087.1, CUI02088.1, CUI02089.1
Mixed, incl. Armadillo-type fold, and Putative rhamnosyl transferase: CUI00567.1, CUI00952.1, CUI01327.1, CUI01611.1, CUI01953.1
Mixed, incl. Response to peptide, and Ionotropic glutamate receptor, C-terminal: azr_2, CUH99877.1, CUI00963.1, CUI00964.1, glnH
Mostly uncharacterized, incl. PIN domain, and PUA domain superfamily: CUI02061.1, bpt, CUI02063.1, CUI02064.1, glnE, CUI02066.1, CUI02067.1, CUI02068.1, ydhR, rlmI, CUI02071.1
Mixed, incl. Leucyltransferase activity, and GlnD PII-uridylyltransferase: CUI02061.1, bpt, CUI02063.1, CUI02064.1, glnE, CUI02066.1
Mixed, incl. PIN domain, and PUA domain superfamily: CUI02067.1, CUI02068.1, ydhR, rlmI, CUI02071.1
Mixed, incl. O antigen metabolic process, and LysR, substrate-binding: CUH99813.1, CUH99814.1, CUH99815.1, cmpR_5, epsN, CUI01837.1, CUI01838.1
Mixed, incl. Putative methyltransferase , and Nitrogen regulatory PII-like, alpha/beta: CUH98217.1, pepT, CUH98985.1, yfiC, CUH98987.1, CUI00266.1, soxB_3
Terpenoid backbone biosynthesis, and Protein insertion into membrane: ispE, ispB, idi, ispH, pyrH, frr, ispU, cdsA, dxr, rseP, CUI00691.1, bamA, CUI00693.1, ispF, CUI00858.1, dxs, CUI01417.1, ispG
Mixed, incl. Streptomycin biosynthesis, and Regulation of protein targeting: suhB_1, CUH99121.1, baiA1, echA6_1, CUH99124.1, suhB_3
Isoprene biosynthesis, and Isoprenoid synthase domain superfamily: ispE, ispB, idi, ispH, dxr, ispF, CUI00858.1, dxs, CUI01417.1, ispG
Mostly uncharacterized, incl. Glycosidase, and YdhG-like domain: CUH98134.1, CUH98677.1, CUH98678.1, CUH98679.1, CUH98680.1, CUH98681.1, CUH98682.1, CUH99233.1, CUH99430.1, CUH99431.1, CUH99638.1, djlA, yncA, CUH99641.1, CUH99642.1, CUH99644.1, CUH99645.1, CUH99912.1, dadA_2, rihA_1, CUI00269.1, CUI00270.1, CUI00776.1, psuG, psuK, CUI00779.1, CUI00780.1, CUI00982.1, CUI01061.1, CUI01792.1
Mostly uncharacterized, incl. YdhG-like domain, and Glyoxalase-like domain: CUH98134.1, CUH98677.1, CUH98678.1, CUH98679.1, CUH98680.1, CUH98681.1, CUH98682.1, CUH99233.1, CUH99430.1, CUH99431.1, CUH99638.1, djlA, yncA, CUH99641.1, CUH99642.1, CUH99644.1, CUH99645.1, CUH99912.1, CUI00269.1, CUI00270.1, CUI00982.1, CUI01061.1, CUI01792.1
Mostly uncharacterized, incl. Glyoxalase-like domain, and Tetratricopeptide repeat: CUH98677.1, CUH98678.1, CUH98679.1, CUH98680.1, CUH98681.1, CUH98682.1, CUH99233.1, CUH99430.1, CUH99431.1, CUH99638.1, djlA, yncA, CUH99641.1, CUH99642.1, CUH99644.1, CUH99645.1, CUH99912.1, CUI01061.1
Mostly uncharacterized, incl. Tetratricopeptide repeat, and ATPase, AAA-type, core: CUH98677.1, CUH98678.1, CUH98679.1, CUH98680.1, CUH98681.1, CUH98682.1, CUH99233.1, CUH99430.1, CUH99431.1, CUH99912.1, CUI01061.1
Mixed, incl. ATPase, AAA-type, core, and Coiled coil: CUH98677.1, CUH98678.1, CUH98679.1, CUH98680.1, CUH98681.1, CUH98682.1
